Fatty Acid Metabolism in Nocardia tenerifensis NBRC 101015
Subsystem of EMBL GEMs Nocardia tenerifensis NBRC 101015, a genome-scale metabolic model of Nocardia tenerifensis NBRC 101015. It holds 13 reactions and 10 genes.
The model file names no subsystems; reactions are grouped by the subsystem or pathway that their identifiers have in BiGG, VMH, KEGG or MetaCyc, so a group may be only a fragment of its pathway.

1. Palmitoyl CoA desaturase  n C160CoA   n C161CoA, EC 1.14.19.1
   H+ + Nicotinamide adenine dinucleotide phosphate - reduced + O2 + Palmitoyl-CoA (n-C16:0CoA) -> 2 H2O + Hexadecenoyl-CoA (n-C16:1CoA) + Nicotinamide adenine dinucleotide phosphate  (cytosol)
   Genes: WP_040738297.1

2. Stearoyl CoA desaturase  n C180CoA   n C181CoA, EC 1.14.19.1
   H+ + Nicotinamide adenine dinucleotide phosphate - reduced + O2 + Stearoyl-CoA (n-C18:0CoA) -> 2 H2O + Nicotinamide adenine dinucleotide phosphate + Octadecenoyl-CoA (n-C18:1CoA)  (cytosol)
   Genes: WP_040730933.1 or WP_040741389.1

3. FAO10
   ATP + 9 Coenzyme A + 7 Flavin adenine dinucleotide oxidized + 8 H2O + 8 Nicotinamide adenine dinucleotide + Octadecenoate (n-C18:1) -> 9 Acetyl-CoA + AMP + 7 Flavin adenine dinucleotide reduced + 8 H+ + 8 Nicotinamide adenine dinucleotide - reduced + Diphosphate  (cytosol)
   Genes: WP_040729786.1 and WP_040732382.1 and WP_040734683.1 and WP_040739498.1

4. FAO11
   ATP + 8 Coenzyme A + 6 Flavin adenine dinucleotide oxidized + 7 H2O + Hexadecenoate (n-C16:1) + 7 Nicotinamide adenine dinucleotide -> 8 Acetyl-CoA + AMP + 6 Flavin adenine dinucleotide reduced + 7 H+ + 7 Nicotinamide adenine dinucleotide - reduced + Diphosphate  (cytosol)
   Genes: WP_040729786.1 and WP_040732382.1 and WP_040734683.1 and WP_040739498.1

5. Fatty acid synthase  n C140, EC 2.3.1.85
   Dodecanoate (n-C12:0) + 3 H+ + Malonyl-CoA + 2 Nicotinamide adenine dinucleotide phosphate - reduced -> CO2 + Coenzyme A + H2O + 2 Nicotinamide adenine dinucleotide phosphate + Tetradecanoate (n-C14:0)  (cytosol)
   Genes: WP_040739559.1

6. Fatty acid oxidation (tetradecanoate)
   ATP + 7 Coenzyme A + 6 Flavin adenine dinucleotide oxidized + 6 H2O + 6 Nicotinamide adenine dinucleotide + Tetradecanoate (n-C14:0) -> 7 Acetyl-CoA + AMP + 6 Flavin adenine dinucleotide reduced + 6 H+ + 6 Nicotinamide adenine dinucleotide - reduced + Diphosphate  (cytosol)
   Genes: WP_040729786.1 and WP_040732382.1 and WP_040734683.1 and WP_040739498.1

7. Malonyl-CoA Decarboxylase cytoplasmic, EC 4.1.1.9
   H+ + Malonyl-CoA -> Acetyl-CoA + CO2  (cytosol)
   Genes: WP_051187522.1

8. PLCD
   H2O + Phosphatidyl 1D myo inositol -> 1,2-Diacyl-sn-glycerol (dihexadecanoyl, n-C16:0) + H+ + 1D-myo-Inositol 1-phosphate  (cytosol)
   Genes: WP_040733698.1

9. PLIPA1E160, EC 3.1.1.32
   H2O + Phosphatidylethanolamine (dihexadecanoyl, n-C16:0) -> 2-Acyl-sn-glycero-3-phosphoethanolamine (n-C16:0) + H+ + Hexadecanoate (n-C16:0)  (cytosol)

10. Fatty acid oxidation (n-C16:0)
   ATP + 8 Coenzyme A + 7 Flavin adenine dinucleotide oxidized + 7 H2O + Hexadecanoate (n-C16:0) + 7 Nicotinamide adenine dinucleotide -> 8 Acetyl-CoA + AMP + 7 Flavin adenine dinucleotide reduced + 7 H+ + 7 Nicotinamide adenine dinucleotide - reduced + Diphosphate  (cytosol)
   Genes: WP_040729786.1 and WP_040732382.1 and WP_040734683.1 and WP_040739498.1

11. PLIPA1E180, EC 3.1.1.32
   H2O + Phosphatidylethanolamine (dioctadecanoyl, n-C18:0) -> 2-Acyl-sn-glycero-3-phosphoethanolamine (n-C18:0) + H+ + Octadecanoate (n-C18:0)  (cytosol)

12. Fatty acid oxidation (octadecanoate)
   ATP + 9 Coenzyme A + 8 Flavin adenine dinucleotide oxidized + 8 H2O + 8 Nicotinamide adenine dinucleotide + Octadecanoate (n-C18:0) -> 9 Acetyl-CoA + AMP + 8 Flavin adenine dinucleotide reduced + 8 H+ + 8 Nicotinamide adenine dinucleotide - reduced + Diphosphate  (cytosol)
   Genes: WP_040729786.1 and WP_040732382.1 and WP_040734683.1 and WP_040739498.1

13. FAS200
   3 H+ + Malonyl-CoA + 2 Nicotinamide adenine dinucleotide phosphate - reduced + Octadecanoate (n-C18:0) -> CO2 + Coenzyme A + H2O + 2 Nicotinamide adenine dinucleotide phosphate + Arachidic acid  (cytosol)

Genes: WP_040738297.1, WP_040730933.1, WP_040741389.1, WP_040729786.1, WP_040732382.1, WP_040734683.1, WP_040739498.1, WP_040739559.1, WP_051187522.1, WP_040733698.1